Pathway: Butanoate metabolism - Veillonella dispar
KEGG pathway vdn00650
Organism: Veillonella dispar (Prokaryotes > Bacteria > other Bacillota > Veillonella)
Derived from the reference map by orthology, which does not show that the pathway is active here.
Class: Metabolism > Carbohydrate metabolism

Reactions
- Acetyl-CoA <=> Acetoacetyl-CoA. 2 Acetyl-CoA <=> CoA + Acetoacetyl-CoA (R00238, EC 2.3.1.9). Catalysed by acetyl-CoA C-acetyltransferase: paaJ (NCTC11831_01287).
- Succinate <=> Fumarate. Quinone + Succinate <=> Hydroquinone + Fumarate (R02164, EC 1.3.5.1). Catalysed by succinate dehydrogenase iron-sulfur subunit: frdB (NCTC11831_01868); succinate dehydrogenase cytochrome b subunit: NCTC11831_01867.
- Pyruvate => Acetyl-CoA. Acetyl-CoA + Formate <=> CoA + Pyruvate (R00212, EC 2.3.1.54). Catalysed by formate C-acetyltransferase: pflB_2 (NCTC11831_00242).
- Pyruvate => (S)-2-Acetolactate. (S)-2-Acetolactate + CO2 <=> 2 Pyruvate (R00226, EC 2.2.1.6). Catalysed by acetolactate synthase I/II/III large subunit: ilvB_1 (NCTC11831_00508), ilvB_2 (NCTC11831_01546); acetolactate synthase I/III small subunit: ilvH_1 (NCTC11831_00509), ilvH_2 (NCTC11831_01545).
- Pyruvate => Acetyl-CoA. 2 Reduced ferredoxin + Acetyl-CoA + CO2 + 2 H+ <=> 2 Oxidized ferredoxin + Pyruvate + CoA (R01196, EC 1.2.7.1, 1.2.7.11). Catalysed by 2-oxoglutarate/2-oxoacid ferredoxin oxidoreductase subunit alpha: porA_2 (NCTC11831_01579); 2-oxoglutarate/2-oxoacid ferredoxin oxidoreductase subunit beta: porB (NCTC11831_01578); pyruvate-ferredoxin/flavodoxin oxidoreductase: porA_1 (NCTC11831_01501).
- Glutaconyl-1-CoA => Crotonoyl-CoA. Glutaconyl-1-CoA <=> Crotonoyl-CoA + CO2 (R03028, EC 1.3.8.6, 7.2.4.5). Catalysed by carboxybiotin decarboxylase: gcdB (NCTC11831_00635); glutaconyl-CoA/methylmalonyl-CoA decarboxylase subunit gamma: gcdC (NCTC11831_00634); glutaconyl-CoA/methylmalonyl-CoA decarboxylase subunit delta: NCTC11831_00632.
- Succinyl-CoA <=> Succinate. Succinyl-CoA + Acetate <=> Acetyl-CoA + Succinate (R10343, EC 2.8.3.18). Catalysed by succinyl-CoA:acetate CoA-transferase: scpC (NCTC11831_00626).
